A KEGG organism pathway
Organism: Chenggangzhangella methanolivorans (Prokaryotes > Bacteria > Alphaproteobacteria > Chenggangzhangella)
Derived from the reference map by orthology, which does not show that the pathway is active here.
Only part of this genome's gene assignments is listed here.

Reactions
- L-Aspartate => 4-Phospho-L-aspartate. ATP + L-Aspartate <=> ADP + 4-Phospho-L-aspartate (R00480, EC 2.7.2.4). Catalysed by aspartate kinase: K6K41_11250.
- Sulfate => Adenylyl sulfate. ATP + Sulfate <=> Diphosphate + Adenylyl sulfate (R00529, EC 2.7.7.4). Catalysed by sulfate adenylyltransferase subunit 2: cysD (K6K41_11985).
- Pyruvate + L-Aspartate 4-semialdehyde => (2S,4S)-4-Hydroxy-2,3,4,5-tetrahydrodipicolinate. L-Aspartate 4-semialdehyde + Pyruvate <=> (2S,4S)-4-Hydroxy-2,3,4,5-tetrahydrodipicolinate + H2O (R10147, EC 4.3.3.7). Catalysed by 4-hydroxy-tetrahydrodipicolinate synthase: K6K41_16660, dapA (K6K41_26845).
- (2S,4S)-4-Hydroxy-2,3,4,5-tetrahydrodipicolinate => 2,3,4,5-Tetrahydrodipicolinate. 2,3,4,5-Tetrahydrodipicolinate + NAD+ + H2O <=> (2S,4S)-4-Hydroxy-2,3,4,5-tetrahydrodipicolinate + NADH + H+ (R04198, EC 1.17.1.8). Catalysed by 4-hydroxy-tetrahydrodipicolinate reductase: dapB (K6K41_11860).
- (2S,4S)-4-Hydroxy-2,3,4,5-tetrahydrodipicolinate => 2,3,4,5-Tetrahydrodipicolinate. 2,3,4,5-Tetrahydrodipicolinate + NADP+ + H2O <=> (2S,4S)-4-Hydroxy-2,3,4,5-tetrahydrodipicolinate + NADPH + H+ (R04199, EC 1.17.1.8). Catalysed by 4-hydroxy-tetrahydrodipicolinate reductase: dapB.

Other genes on the map
- K6K41_13810: aspartate-semialdehyde dehydrogenase [K00133; EC 1.2.1.11]

This pathway is Monobactam biosynthesis - Chenggangzhangella methanolivorans.
KEGG pathway cmet00261
Class: Metabolism > Biosynthesis of other secondary metabolites

Monobactams are beta-lactam antibiotics containing a monocyclic beta-lactam nucleus, which is structurally different from penicillin and cephalosporin core structures with another fused ring. This diagram shows biosynthesis of nocardicin A, a naturally occurring monobactam, via the pentapeptide formed by condensation of L-4-hydroxyphenylglycine (L-pHPG), L-arginine and L-serine. Other naturally occurring monobactams are also shown but the biosynthetic pathway is not yet fully characterized. Sulfazecin and other 3-aminomonobactamic acid derivatives are derived from serine or threonine, and tabtoxinine-beta-lactam is a phytotoxin. Aztreonam, a synthetic monobactam originally isolated as SQ 26,180 from Chromobacterium violaceum, is the first clinically used monobactam.
